L-glutamate degradation via mesaconate pathway in Peptoclostridium acidaminophilum DSM 3953

Class: Amino-acid degradation. Proteins placed by automatic annotation (unreviewed entries).

Sub-pathway: acetate and pyruvate from L-glutamate
Step 1 of 4: methylaspartate mutase (EC 5.4.99.1). Genes: glmS (EAL2_808p05920, W8TB65), glmE (EAL2_808p05900, W8TK12)
  (2S,3S)-3-methyl-L-aspartate = L-glutamate [RHEA:12857]
Step 2 of 4: methylaspartate ammonia-lyase (EC 4.3.1.2). Genes: EAL2_808p05890 (W8TPQ1)
  (2S,3S)-3-methyl-L-aspartate = mesaconate + NH4(+) [RHEA:12829]
